Organism: Beta vulgaris subsp. vulgaris
Source: MapMan bin assignment (MapMan store resource 534)

Genes assigned to this bin (5):
bv6_148980_odns, bv6_148990_wzwr, bv6_149010_tgat, bv8_194260_wesz, bv_013340_xhnt

MapMan bin: Solute transport > carrier-mediated transport > nucleoside transporter (ENT)
Identifier: 24.2.16
Parent bin: Solute transport > carrier-mediated transport
